CTP biosynthesis via de novo pathway in endosymbiont of Riftia pachyptila (vent Ph05)

Class: Pyrimidine metabolism. Proteins placed by automatic annotation (unreviewed entries).

Sub-pathway: UDP from UMP (UMPK route)
Step 1 of 1: UMP kinase (EC 2.7.4.22). Genes: pyrH (Rifp1Sym_aj00210, G2DAH1)
  UMP + ATP = UDP + ADP [RHEA:24400]

Sub-pathway: CTP from UDP
Step 2 of 2: CTP synthase (glutamine hydrolyzing) (EC 6.3.4.2). Genes: pyrG (Rifp1Sym_bo00150, G2DDL0)
  UTP + L-glutamine + ATP + H2O = CTP + L-glutamate + ADP + phosphate + 2 H(+) [RHEA:26426]
